A KEGG organism pathway
Organism: Streptococcus parasanguinis ATCC 15912 (Prokaryotes > Bacteria > Bacilli > Streptococcus)
Projected from a reference pathway through KEGG orthologs, so not all of it need apply to this organism.

Reaction sequence 1
1. Chorismate => Anthranilate. Chorismate + Ammonia <=> Anthranilate + Pyruvate + H2O (R00985, EC 4.1.3.27). Catalysed by anthranilate synthase component I: trpE (HMPREF0833_11575); anthranilate synthase/phosphoribosyltransferase: trpD (HMPREF0833_11576). Alternatively: Chorismate + L-Glutamine <=> Anthranilate + Pyruvate + L-Glutamate (R00986, EC 4.1.3.27). Catalysed by anthranilate synthase component I: trpE; anthranilate synthase/phosphoribosyltransferase: trpD.
2. Anthranilate <=> N-(5-Phospho-D-ribosyl)anthranilate. N-(5-Phospho-D-ribosyl)anthranilate + Diphosphate <=> Anthranilate + 5-Phospho-alpha-D-ribose 1-diphosphate (R01073, EC 2.4.2.18). Catalysed by anthranilate synthase/phosphoribosyltransferase: trpD.
3. N-(5-Phospho-D-ribosyl)anthranilate <=> 1-(2-Carboxyphenylamino)-1-deoxy-D-ribulose 5-phosphate (R03509, EC 5.3.1.24). Catalysed by phosphoribosylanthranilate isomerase: trpF (HMPREF0833_11578).
4. 1-(2-Carboxyphenylamino)-1-deoxy-D-ribulose 5-phosphate <=> Indoleglycerol phosphate. 1-(2-Carboxyphenylamino)-1-deoxy-D-ribulose 5-phosphate <=> Indoleglycerol phosphate + CO2 + H2O (R03508, EC 4.1.1.48). Catalysed by indole-3-glycerol phosphate synthase: trpC (HMPREF0833_11577).
5. Indoleglycerol phosphate <=> L-Tryptophan. L-Serine + Indoleglycerol phosphate <=> L-Tryptophan + D-Glyceraldehyde 3-phosphate + H2O (R02722, EC 4.2.1.20). Catalysed by tryptophan synthase alpha chain: trpA (HMPREF0833_11580); tryptophan synthase beta chain: trpB (HMPREF0833_10050), trpB (HMPREF0833_11579).

Reaction sequence 2 (genes listed for only part of it)
1. Phosphoenolpyruvate + D-Erythrose 4-phosphate => 2-Dehydro-3-deoxy-D-arabino-heptonate 7-phosphate. Phosphoenolpyruvate + D-Erythrose 4-phosphate + H2O <=> 2-Dehydro-3-deoxy-D-arabino-heptonate 7-phosphate + Orthophosphate (R01826, EC 2.5.1.54). Catalysed by 3-deoxy-7-phosphoheptulonate synthase: HMPREF0833_11104.
2. 2-Dehydro-3-deoxy-D-arabino-heptonate 7-phosphate => 3-Dehydroquinate. 2-Dehydro-3-deoxy-D-arabino-heptonate 7-phosphate <=> 3-Dehydroquinate + Orthophosphate (R03083, EC 4.2.3.4). Catalysed by 3-dehydroquinate synthase: aroB (HMPREF0833_10328).
3. 3-Dehydroquinate <=> 3-Dehydroshikimate. 3-Dehydroquinate <=> 3-Dehydroshikimate + H2O (R03084, EC 4.2.1.10). Catalysed by 3-dehydroquinate dehydratase I: aroD (HMPREF0833_10326).
4. 3-Dehydroshikimate <=> Shikimate. Reaction R02413. No gene is listed for this step.
5. Shikimate => Shikimate 3-phosphate. ATP + Shikimate <=> ADP + Shikimate 3-phosphate (R02412, EC 2.7.1.71). Catalysed by shikimate kinase: aroK (HMPREF0833_10333).
6. Shikimate 3-phosphate <=> 5-O-(1-Carboxyvinyl)-3-phosphoshikimate. Phosphoenolpyruvate + Shikimate 3-phosphate <=> Orthophosphate + 5-O-(1-Carboxyvinyl)-3-phosphoshikimate (R03460, EC 2.5.1.19). Catalysed by 3-phosphoshikimate 1-carboxyvinyltransferase: aroA (HMPREF0833_10332).
7. 5-O-(1-Carboxyvinyl)-3-phosphoshikimate => Chorismate. 5-O-(1-Carboxyvinyl)-3-phosphoshikimate <=> Chorismate + Orthophosphate (R01714, EC 4.2.3.5). Catalysed by chorismate synthase: aroC (HMPREF0833_10329).

Reaction sequence 3 (genes listed for only part of it)
1. Chorismate <=> Prephenate (R01715, EC 5.4.99.5). Catalysed by chorismate mutase: HMPREF0833_10392.
2. Prephenate => Phenylpyruvate. Prephenate <=> Phenylpyruvate + H2O + CO2 (R01373, EC 4.2.1.51). Catalysed by prephenate dehydratase: HMPREF0833_10334.
3. Phenylpyruvate <=> L-Phenylalanine. Reaction R00694. No gene is listed for this step.

Further reactions
Prephenate <=> 3-(4-Hydroxyphenyl)pyruvate. Prephenate + NAD+ <=> 3-(4-Hydroxyphenyl)pyruvate + CO2 + NADH + H+ (R01728, EC 1.3.1.12). Catalysed by prephenate dehydrogenase: HMPREF0833_10330.
L-Arogenate => L-Phenylalanine. L-Arogenate <=> L-Phenylalanine + H2O + CO2 (R00691, EC 4.2.1.51). Catalysed by prephenate dehydratase: HMPREF0833_10334.
Indoleglycerol phosphate <=> Indole. Indoleglycerol phosphate <=> Indole + D-Glyceraldehyde 3-phosphate (R02340, EC 4.2.1.20). Catalysed by tryptophan synthase alpha chain: trpA; tryptophan synthase beta chain: trpB.
Indole => L-Tryptophan. L-Serine + Indole <=> L-Tryptophan + H2O (R00674, EC 4.2.1.20). Catalysed by tryptophan synthase alpha chain: trpA; tryptophan synthase beta chain: trpB.

This pathway is Phenylalanine, tyrosine and tryptophan biosynthesis - Streptococcus parasanguinis ATCC 15912.
KEGG pathway scp00400
Class: Metabolism > Amino acid metabolism

Modules complete in this genome
Tryptophan biosynthesis, chorismate => tryptophan (M00023)
